Protein homeostasis > autophagy > initiation complex > kinase component ATG1
Carica papaya, MapMan bin assignment (PLAZA 5.0)

Identifier: 19.3.1.1
Parent bin: Protein homeostasis > autophagy > initiation complex

Genes assigned to this bin (1):
- Cpa.g.sc56.42
